Organism: Helicobacter pullorum MIT 98-5489. Proteins placed by automatic annotation (unreviewed entries).

Member: enoyl-[acyl-carrier-protein] reductase (NADH) (EC 1.3.1.9). Genes: HPMG_00591 (C5EZ19)
  a 2,3-saturated acyl-[ACP] + NAD(+) = a (2E)-enoyl-[ACP] + NADH + H(+) [RHEA:10240]
Member: beta-ketoacyl-[acyl-carrier-protein] synthase III (EC 2.3.1.180). Genes: fabH (HPMG_00732, C5EZG0)
  malonyl-[ACP] + acetyl-CoA + H(+) = 3-oxobutanoyl-[ACP] + CO2 + CoA [RHEA:12080]
Member: 3-oxoacyl-[acyl-carrier-protein] reductase (EC 1.1.1.100). Genes: fabG (HPMG_00922, C5EZM1)
  a (3R)-hydroxyacyl-[ACP] + NADP(+) = a 3-oxoacyl-[ACP] + NADPH + H(+) [RHEA:17397]
Member: beta-ketoacyl-[acyl-carrier-protein] synthase I (EC 2.3.1.41); beta-ketoacyl-[acyl-carrier-protein] synthase II (EC 2.3.1.179). Genes: fabF (HPMG_00920, C5EZL9)
  a fatty acyl-[ACP] + malonyl-[ACP] + H(+) = a 3-oxoacyl-[ACP] + holo-[ACP] + CO2 [RHEA:22836]
  (9Z)-hexadecenoyl-[ACP] + malonyl-[ACP] + H(+) = 3-oxo-(11Z)-octadecenoyl-[ACP] + holo-[ACP] + CO2 [RHEA:55040]
Other members. Genes: accB (HPMG_00584, C5EZ12), acpP (HPMG_00921, C5EZM0)

Pathway: fatty acid biosynthesis (lipid metabolism) in Helicobacter pullorum MIT 98-5489.
